Glycine biosynthesis in Candidatus Microsaccharimonas sossegonensis

Class: Amino-acid biosynthesis. Proteins placed by automatic annotation (unreviewed entries).

Sub-pathway: glycine from L-serine
Step 1 of 1: glycine hydroxymethyltransferase (EC 2.1.2.1). Genes: glyA (EOT05_00375, A0A4Q0AGE8)
  (6R)-5,10-methylene-5,6,7,8-tetrahydrofolate + glycine + H2O = (6S)-5,6,7,8-tetrahydrofolate + L-serine [RHEA:15481]
